GMP biosynthesis in Romboutsia ilealis

Class: Purine metabolism. Proteins placed by automatic annotation (unreviewed entries).

Sub-pathway: GMP from XMP (L-Gln route)
Step 1 of 1: GMP synthase (glutamine-hydrolyzing) (EC 6.3.5.2). Genes: guaA (CRIB_2292, A0A1V1I3R6)
  XMP + L-glutamine + ATP + H2O = GMP + L-glutamate + AMP + diphosphate + 2 H(+) [RHEA:11680]
